AGORA2 Yersinia kristensenii Y231: Reactions with no subsystem
Organism: Yersinia kristensenii Y231
24 reactions and 13 genes.

reaction | equation | compartment | EC | gene rule | PMID
ATPS4pp: ATP synthase (four protons for one ATP), periplasmatic | ADP [cytosol] + 4 H+ [periplasm] + phosphate [cytosol] -> ATP [cytosol] + H2O [cytosol] + 3 H+ [cytosol] | several | - | - | -
CYTBDpp: cytochrome oxidase bd (ubiquinol-8: 2 protons), periplasmatic | 2 H+ [cytosol] + 0.5 O2 [cytosol] + Ubiquinol-8 [cytosol] -> H2O [cytosol] + 2 H+ [periplasm] + Ubiquinone-8 [cytosol] | several | - | - | -
FDH2pp: formate dehydrogenase (quinone-8: 2 protons), periplasmatic | Formate [cytosol] + 3 H+ [cytosol] + Ubiquinone-8 [cytosol] -> CO2 [cytosol] + 2 H+ [periplasm] + Ubiquinol-8 [cytosol] | several | - | - | -
FRDO: frdo | Reduced ferredoxin + NADP+ -> Oxidized ferredoxin + H+ + NADPH | cytosol | 1.18.1.2 | Yersinia_kristensenii_Y231__.RAST.CDS.2755 | -
HYD1pp: hydrogenase (ubiquinone-8: 2 protons), periplasmatic | Hydrogen [cytosol] + 2 H+ [cytosol] + Ubiquinone-8 [cytosol] -> 2 H+ [periplasm] + Ubiquinol-8 [cytosol] | several | - | - | -
NADH5: NADH dehydrogenase (ubiquinone-8 ) | H+ + NADH + Ubiquinone-8 -> NAD+ + Ubiquinol-8 | cytosol | 1.6.5.3 | Yersinia_kristensenii_Y231__.RAST.CDS.109 | -
NADH6pp: NADH dehydrogenase (ubiquinone-8 & 3.5 protons), periplasmatic | 4.5 H+ [cytosol] + NADH [cytosol] + Ubiquinone-8 [cytosol] -> 3.5 H+ [periplasm] + NAD+ [cytosol] + Ubiquinol-8 [cytosol] | several | - | - | -
NO3R1pp: Nitrate reductase (Ubiquinol-8), periplasmatic | 2 H+ [cytosol] + Nitrate [cytosol] + Ubiquinol-8 [cytosol] -> H2O [cytosol] + 2 H+ [periplasm] + Nitrite [cytosol] + Ubiquinone-8 [cytosol] | several | - | - | -
NTRIR2x: nitrite Reductase (NADH) | 5 H+ + 3 NADH + Nitrite -> 2 H2O + 3 NAD+ + Ammonium | cytosol | 1.7.1.15 | unknown gene and Yersinia_kristensenii_Y231__.RAST.CDS.2366 and Yersinia_kristensenii_Y231__.RAST.CDS.2367 | -
NTRIR2y: Nitrite reductase (NADP) | 5 H+ + 3 NADPH + Nitrite -> 2 H2O + 3 NADP+ + Ammonium | cytosol | 1.7.1.4 | Yersinia_kristensenii_Y231__.RAST.CDS.2366 or Yersinia_kristensenii_Y231__.RAST.CDS.2367 | -
NTRIR5: Cytochrome c nitrite reductase | 6 Ferricytochrome c + 2 H2O + Ammonium <-> 6 Ferrocytochrome C + 8 H+ + Nitrite | cytosol | 1.7.2.2 | Yersinia_kristensenii_Y231__.RAST.CDS.43 | -
CYTBD2pp: cytochrome oxidase bd (menaquinol-8: 2 protons), periplasmatic | 2 H+ [cytosol] + Menaquinol 8 [cytosol] + 0.5 O2 [cytosol] -> H2O [cytosol] + 2 H+ [periplasm] + Menaquinone 8 [cytosol] | several | - | - | -
HYD2pp: Hydrogenase (menaquinone8: 2 protons), periplasmatic | Hydrogen [cytosol] + 2 H+ [cytosol] + Menaquinone 8 [cytosol] -> 2 H+ [periplasm] + Menaquinol 8 [cytosol] | several | - | - | -
DMSOR1: Dimethyl sulfoxide reductase (Menaquinol 8) | Dimethyl sulfoxide + Menaquinol 8 -> Dimethyl sulfide + H2O + Menaquinone 8 | cytosol | 1.8.5.3 | (Yersinia_kristensenii_Y231__.RAST.CDS.1310 or Yersinia_kristensenii_Y231__.RAST.CDS.1691) and (Yersinia_kristensenii_Y231__.RAST.CDS.1689 or Yersinia_kristensenii_Y231__.RAST.CDS.1312) and (Yersinia_kristensenii_Y231__.RAST.CDS.1690 or Yersinia_kristensenii_Y231__.RAST.CDS.1311) | -
NADH10: NADH dehydrogenase (menaquinone-8 & 0 protons) | H+ + Menaquinone 8 + NADH -> Menaquinol 8 + NAD+ | cytosol | 1.6.5.3 | Yersinia_kristensenii_Y231__.RAST.CDS.109 | -
NO3R2pp: Nitrate reductase (Menaquinol-8), periplasmatic | 2 H+ [cytosol] + Menaquinol 8 [cytosol] + Nitrate [cytosol] -> H2O [cytosol] + 2 H+ [periplasm] + Menaquinone 8 [cytosol] + Nitrite [cytosol] | several | - | - | -
bio1 | 0.0030965 10-Formyltetrahydrofolate + 0.0030965 2-Demethylmenaquinone 8 + 0.0030965 5-Methyltetrahydrofolate + 0.0030965 acyl carrier protein + 0.025011 Peptidoglycan polymer (n subunits) + 0.0030965 Adenosylcobalamin + 0.42793 L-alanine + 0.0030965 S-Adenosyl-L-methionine + 0.2467 L-arginine + 0.20083 L-asparagine + 0.20083 L-aspartate + 40.1102 ATP + 0.0030965 calcium(2+) + 0.0030965 Chloride + 0.010648 cardiolipin (tetraoctadecanoyl, n-C18:0) + 0.010648 cardiolipin (14-methyl-hexadecanoyl, anteiso-C17) + 0.010648 cardiolipin (15-methyl-hexadecanoyl, iso-C17) + 0.0030965 CoA + 0.0030965 Co2+ + 0.025011 core oligosaccharide lipid A + 0.084104 CTP + 0.0030965 Cu2+ + 0.076147 L-cysteine + 0.016854 dATP + 0.015189 dCTP + 0.015189 dGTP + DNA replication + 0.02504 dTDP-L-rhamnose + 0.016854 dTTP + 0.0030965 FAD + 0.0030965 Fe2+ + 0.0030965 Fe3+ + 0.21909 L-glutamine + 0.21909 L-glutamate + 0.50987 Glycine + 0.0030965 Reduced glutathione + 0.13541 GTP + 35.5403 H2O + 0.079264 L-histidine + 0.2418 L-isoleucine + 0.0030965 potassium + 0.02504 KDO(2)-lipid IV(A) with laurate + 0.37539 L-leucine + 0.28544 L-lysine + 0.1278 L-methionine + 0.0030965 magnesium + 0.0030965 Mn2+ + 0.0030965 Menaquinone 8 + 0.0030965 NAD+ + 0.0030965 NADP+ + 0.010648 phosphatidylethanolamine (dioctadecanoyl, n-C18:0) + 0.010648 Phosphatidylethanolamine (14-methyl-hexadecanoyl, anteiso-C17) + 0.010648 Phosphatidylethanolamine (15-methyl-hexadecanoyl, iso-C17) + 0.010648 Phosphatidylglycerol (dioctadecanoyl, n-C18:0) + 0.010648 Phosphatidylglycerol (14-methyl-hexadecanoyl, anteiso-C17) + 0.010648 Phosphatidylglycerol (15-methyl-hexadecanoyl, iso-C17) + 0.15452 L-phenylalanine + 0.0030965 Protoheme + 0.18435 L-proline + Protein biosynthesis + 0.0030965 Putrescine + 0.0030965 Pyridoxal 5-phosphate + 0.0030965 Ubiquinone-8 + 0.0030965 Riboflavin + RNA transcription + 0.17946 L-serine + 0.0030965 Siroheme + 0.0030965 sulfate + 0.0030965 Spermidine + 0.0030965 5,6,7,8-Tetrahydrofolate + 0.0030965 Thiamine diphosphate + 0.21107 L-threonine + 0.047202 L-tryptophan + 0.12068 L-tyrosine + 0.025011 Undecaprenyl diphosphate + 0.090832 UTP + 0.35223 L-valine + 0.0030965 Zinc -> 0.025011 Peptidoglycan polymer (n-1 subunits) + 40 ADP + 0.0030965 apoprotein + Produced biomass + 0.0030965 Cobinamide + 0.0030965 5,6-Dimethylbenzimidazole + 40 H+ + 39.9969 phosphate + 0.4846 Diphosphate | cytosol | - | - | -
TMAOR1: Trimethylamine N-oxide reductase (menaquinol 8) | H+ + Menaquinol 8 + Trimethylamine N-oxide -> H2O + Menaquinone 8 + trimethylamine | cytosol | 1.6.6.9 | (Yersinia_kristensenii_Y231__.RAST.CDS.1311 or Yersinia_kristensenii_Y231__.RAST.CDS.1690) and (Yersinia_kristensenii_Y231__.RAST.CDS.1312 or Yersinia_kristensenii_Y231__.RAST.CDS.1689) and (Yersinia_kristensenii_Y231__.RAST.CDS.1310 or Yersinia_kristensenii_Y231__.RAST.CDS.1691) | -
TMAOR1epp: Trimethylamine N-oxide reductase menaquinol 8 (extracellular) irreversible, periplasmatic | H+ [periplasm] + Menaquinol 8 [cytosol] + Trimethylamine N-oxide [periplasm] -> H2O [periplasm] + Menaquinone 8 [cytosol] + trimethylamine [periplasm] | several | - | - | -
TMAOR2epp: Trimethylamine N-oxide reductase demethylmenaquinol 8 (extracellular), periplasmatic | 2-Demethylmenaquinol 8 [cytosol] + H+ [periplasm] + Trimethylamine N-oxide [periplasm] <-> 2-Demethylmenaquinone 8 [cytosol] + H2O [periplasm] + trimethylamine [periplasm] | several | - | - | -
HYD3: Hydrogenase (Demethylmenaquinone-8: 2 protons) | 2-Demethylmenaquinone 8 + Hydrogen -> 2-Demethylmenaquinol 8 | cytosol | 1.12.99.6 | Yersinia_kristensenii_Y231__.RAST.CDS.3300 and Yersinia_kristensenii_Y231__.RAST.CDS.3297 | -
DMSOR2: Dimethyl sulfoxide reductase (Demethylmenaquinol 8) | 2-Demethylmenaquinol 8 + Dimethyl sulfoxide -> 2-Demethylmenaquinone 8 + Dimethyl sulfide + H2O | cytosol | 1.8.5.3 | (Yersinia_kristensenii_Y231__.RAST.CDS.1690 or Yersinia_kristensenii_Y231__.RAST.CDS.1311) and (Yersinia_kristensenii_Y231__.RAST.CDS.1691 or Yersinia_kristensenii_Y231__.RAST.CDS.1310) and (Yersinia_kristensenii_Y231__.RAST.CDS.1312 or Yersinia_kristensenii_Y231__.RAST.CDS.1689) | -
NADH9: NADH dehydrogenase (demethylmenaquinone-8 & 0 protons) | 2-Demethylmenaquinone 8 + H+ + NADH -> 2-Demethylmenaquinol 8 + NAD+ | cytosol | 1.6.5.3 | Yersinia_kristensenii_Y231__.RAST.CDS.109 | -
TMAOR2: Trimethylamine N-oxide reductase (demethylmenaquinol 8) | 2-Demethylmenaquinol 8 + H+ + Trimethylamine N-oxide -> 2-Demethylmenaquinone 8 + H2O + trimethylamine | cytosol | 1.6.6.9 | (Yersinia_kristensenii_Y231__.RAST.CDS.1311 or Yersinia_kristensenii_Y231__.RAST.CDS.1690) and (Yersinia_kristensenii_Y231__.RAST.CDS.1689 or Yersinia_kristensenii_Y231__.RAST.CDS.1312) and (Yersinia_kristensenii_Y231__.RAST.CDS.1310 or Yersinia_kristensenii_Y231__.RAST.CDS.1691) | -